(R)-pantothenate biosynthesis in Urechidicola croceus

Class: Cofactor biosynthesis. Proteins placed by automatic annotation (unreviewed entries).

Sub-pathway: (R)-pantoate from 3-methyl-2-oxobutanoate
Step 1 of 2: 3-methyl-2-oxobutanoate hydroxymethyltransferase (EC 2.1.2.11). Genes: panB (LPB138_09865, A0A1D8P8R7)
  (6R)-5,10-methylene-5,6,7,8-tetrahydrofolate + 3-methyl-2-oxobutanoate + H2O = 2-dehydropantoate + (6S)-5,6,7,8-tetrahydrofolate [RHEA:11824]
Step 2 of 2: 2-dehydropantoate 2-reductase (EC 1.1.1.169). Genes: LPB138_09590 (A0A1D8P8J7)
  (R)-pantoate + NADP(+) = 2-dehydropantoate + NADPH + H(+) [RHEA:16233]

Sub-pathway: beta-alanine from L-aspartate
Step 1 of 1: aspartate 1-decarboxylase (EC 4.1.1.11). Genes: panD (LPB138_10185, A0A1D8P8Y7)
  L-aspartate + H(+) = beta-alanine + CO2 [RHEA:19497]

Sub-pathway: (R)-pantothenate from (R)-pantoate and beta-alanine
Step 1 of 1: pantoate--beta-alanine ligase (AMP-forming) (EC 6.3.2.1). Genes: panC (LPB138_10180, A0A1D8P8W0)
  (R)-pantoate + beta-alanine + ATP = (R)-pantothenate + AMP + diphosphate + H(+) [RHEA:10912]
